Organism: Brachionus calyciflorus. Proteins placed by automatic annotation (unreviewed entries).

Member: molybdopterin synthase (EC 2.8.1.12). Genes: OXX778_LOCUS4621 (A0A813QBE5)
  2 [molybdopterin-synthase sulfur-carrier protein]-C-terminal-Gly-aminoethanethioate + cyclic pyranopterin phosphate + H2O = molybdopterin + 2 [molybdopterin-synthase sulfur-carrier protein]-C-terminal Gly-Gly + 2 H(+) [RHEA:26333]
Member: molybdopterin molybdotransferase (EC 2.10.1.1); molybdopterin adenylyltransferase (EC 2.7.7.75). Genes: OXX778_LOCUS7485 (A0A813UC83)
  adenylyl-molybdopterin + molybdate = Mo-molybdopterin + AMP + H(+) [RHEA:35047]
  molybdopterin + ATP + H(+) = adenylyl-molybdopterin + diphosphate [RHEA:31331]
Member: cyclic pyranopterin monophosphate synthase (EC 4.6.1.17); GTP 3',8-cyclase (EC 4.1.99.22). Genes: OXX778_LOCUS11037 (A0A813Z518)
  (8S)-3',8-cyclo-7,8-dihydroguanosine 5'-triphosphate = cyclic pyranopterin phosphate + diphosphate [RHEA:49580]
  GTP + AH2 + S-adenosyl-L-methionine = (8S)-3',8-cyclo-7,8-dihydroguanosine 5'-triphosphate + 5'-deoxyadenosine + L-methionine + A + H(+) [RHEA:49576]
Other members. Genes: OXX778_LOCUS4620 (A0A813QBC0)

Pathway: molybdopterin biosynthesis (cofactor biosynthesis) in Brachionus calyciflorus.
